A KEGG organism pathway
Organism: Corynebacterium doosanense (Prokaryotes > Bacteria > Actinomycetota > Corynebacterium)
Projected from a reference pathway through KEGG orthologs, so not all of it need apply to this organism.

Reactions:
- (3S)-3-Hydroxyadipyl-CoA => 3-Oxoadipyl-CoA. (3S)-3-Hydroxyadipyl-CoA + NAD+ <=> 3-Oxoadipyl-CoA + NADH + H+ (R06941, EC 1.1.1.157). Catalysed by 3-hydroxybutyryl-CoA dehydrogenase: CDOO_12730.
- Phenylpyruvate <=> L-Phenylalanine. L-Phenylalanine + 2-Oxoglutarate <=> Phenylpyruvate + L-Glutamate (R00694, EC 2.6.1.9). Catalysed by histidinol-phosphate aminotransferase: CDOO_01280, CDOO_09195.
- 2-Phenylacetamide => Phenylacetic acid. 2-Phenylacetamide + H2O <=> Phenylacetic acid + Ammonia (R02540, EC 3.5.1.4). Catalysed by amidase: CDOO_12715.

The pathway described above: Phenylalanine metabolism - Corynebacterium doosanense
KEGG pathway cdo00360
Class: Metabolism > Amino acid metabolism
